Organism: Pseudomonas laurylsulfatiphila. Proteins placed by automatic annotation (unreviewed entries).

Sub-pathway: N-carbamoylputrescine from agmatine
Step 1 of 1: agmatine deiminase (EC 3.5.3.12). Genes: aguA (CD175_27005, A0A2S6FEK3), aguA (CD175_01490, A0A2S6FRN3)
  agmatine + H2O = N-carbamoylputrescine + NH4(+) [RHEA:18037]

Pathway: putrescine biosynthesis via agmatine pathway (amine and polyamine biosynthesis) in Pseudomonas laurylsulfatiphila.
